Arginine and proline metabolism - Erwinia tasmaniensis
KEGG pathway eta00330
Organism: Erwinia tasmaniensis (Prokaryotes > Bacteria > Enterobacteria > Erwinia)
Projected from a reference pathway through KEGG orthologs, so not all of it need apply to this organism.
Class: Metabolism > Amino acid metabolism

Arginine succinyltransferase pathway, arginine => glutamate (module M00879, complete in this genome):
1. L-Arginine => N2-Succinyl-L-arginine. Succinyl-CoA + L-Arginine <=> CoA + N2-Succinyl-L-arginine (R00832, EC 2.3.1.109). Catalysed by arginine N-succinyltransferase: astA (ETA_18580).
2. N2-Succinyl-L-arginine => N2-Succinyl-L-ornithine. N2-Succinyl-L-arginine + 2 H2O <=> N2-Succinyl-L-ornithine + CO2 + 2 Ammonia (R04189, EC 3.5.3.23). Catalysed by succinylarginine dihydrolase: astB (ETA_18560).
3. N2-Succinyl-L-ornithine => N-Succinyl-L-glutamate 5-semialdehyde. N2-Succinyl-L-ornithine + 2-Oxoglutarate <=> N-Succinyl-L-glutamate 5-semialdehyde + L-Glutamate (R04217, EC 2.6.1.81). Catalysed by succinylornithine aminotransferase: argM (ETA_18590).
4. N-Succinyl-L-glutamate 5-semialdehyde => N-Succinyl-L-glutamate. N-Succinyl-L-glutamate 5-semialdehyde + NAD+ + H2O <=> N-Succinyl-L-glutamate + NADH + H+ (R05049, EC 1.2.1.71). Catalysed by succinylglutamic semialdehyde dehydrogenase: astD (ETA_18570).
5. N-Succinyl-L-glutamate => L-Glutamate. N-Succinyl-L-glutamate + H2O <=> L-Glutamate + Succinate (R00411, EC 3.5.1.96). Catalysed by succinylglutamate desuccinylase: astE (ETA_18550).

Polyamine biosynthesis, arginine => agmatine => putrescine => spermidine (module M00133, complete in this genome):
1. L-Arginine => Agmatine. L-Arginine <=> Agmatine + CO2 (R00566, EC 4.1.1.19). Catalysed by arginine decarboxylase: speA (ETA_28250).
2. Agmatine => Putrescine. Agmatine + H2O <=> Putrescine + Urea (R01157, EC 3.5.3.11). Catalysed by agmatinase: speB (ETA_28230).
3. New starting compound: S-Adenosyl-L-methionine => S-Adenosylmethioninamine. S-Adenosyl-L-methionine + H+ <=> S-Adenosylmethioninamine + CO2 (R00178, EC 4.1.1.50). Catalysed by S-adenosylmethionine decarboxylase: speD (ETA_08300).
4. S-Adenosylmethioninamine + Putrescine => Spermidine. S-Adenosylmethioninamine + Putrescine <=> 5'-Methylthioadenosine + Spermidine (R01920, EC 2.5.1.16). Catalysed by spermidine synthase: speE (ETA_08310).

Proline biosynthesis, glutamate => proline (module M00015, complete in this genome):
1. L-Glutamate => L-Glutamyl 5-phosphate. ATP + L-Glutamate <=> ADP + L-Glutamyl 5-phosphate (R00239, EC 2.7.2.11). Catalysed by glutamate 5-kinase: proB (ETA_25940).
2. L-Glutamyl 5-phosphate => L-Glutamate 5-semialdehyde. L-Glutamate 5-semialdehyde + Orthophosphate + NADP+ <=> L-Glutamyl 5-phosphate + NADPH + H+ (R03313, EC 1.2.1.41). Catalysed by glutamate-5-semialdehyde dehydrogenase: proA (ETA_25930).
3. L-Glutamate 5-semialdehyde <=> (S)-1-Pyrroline-5-carboxylate. L-Glutamate 5-semialdehyde <=> (S)-1-Pyrroline-5-carboxylate + H2O (R03314). Non-enzymatic.
4. (S)-1-Pyrroline-5-carboxylate <=> L-Proline. L-Proline + NADP+ <=> (S)-1-Pyrroline-5-carboxylate + NADPH + H+ (R01251, EC 1.5.1.2). Catalysed by pyrroline-5-carboxylate reductase: proC (ETA_25660).

Polyamine biosynthesis, arginine => ornithine => putrescine (module M00134, complete in this genome):
1. L-Arginine => L-Ornithine. L-Arginine + H2O <=> L-Ornithine + Urea (R00551, EC 3.5.3.1). Catalysed by arginase: rocF (ETA_27520).
2. L-Ornithine => Putrescine. L-Ornithine <=> Putrescine + CO2 (R00670, EC 4.1.1.17). Catalysed by ornithine decarboxylase: speC (ETA_28500).

Proline degradation, proline => glutamate (module M00970, complete in this genome):
1. L-Proline => (S)-1-Pyrroline-5-carboxylate. L-Proline + Quinone <=> (S)-1-Pyrroline-5-carboxylate + Hydroquinone (R01253, EC 1.5.5.2). Catalysed by RHH-type transcriptional regulator, proline utilization regulon repressor / proline dehydrogenase / delta 1-pyrroline-5-carboxylate dehydrogenase: putA (ETA_14300).
2. (S)-1-Pyrroline-5-carboxylate <=> L-Glutamate 5-semialdehyde. L-Glutamate 5-semialdehyde <=> (S)-1-Pyrroline-5-carboxylate + H2O (R03314). Non-enzymatic.
3. L-Glutamate 5-semialdehyde => L-Glutamate. L-Glutamate 5-semialdehyde + NADP+ + H2O <=> L-Glutamate + NADPH + H+ (R13148, EC 1.2.1.88). Catalysed by RHH-type transcriptional regulator, proline utilization regulon repressor / proline dehydrogenase / delta 1-pyrroline-5-carboxylate dehydrogenase: putA.

Further reactions:
- (S)-1-Pyrroline-5-carboxylate <=> L-Proline. L-Proline + NAD+ <=> (S)-1-Pyrroline-5-carboxylate + NADH + H+ (R01248, EC 1.5.1.2). Catalysed by pyrroline-5-carboxylate reductase: proC.
- Putrescine => N-Acetylputrescine. Acetyl-CoA + Putrescine <=> CoA + N-Acetylputrescine (R01154, EC 2.3.1.57). Catalysed by diamine N-acetyltransferase: speG (ETA_09430).
- Creatinine => N-Methylhydantoin. Creatinine + H2O <=> N-Methylhydantoin + Ammonia (R02922, EC 3.5.4.21). Catalysed by cytosine/creatinine deaminase: codA (ETA_31980).
- L-Glutamate 5-semialdehyde => L-Glutamate. L-Glutamate 5-semialdehyde + NAD+ + H2O <=> L-Glutamate + NADH + H+ (R00245, EC 1.2.1.88). Catalysed by RHH-type transcriptional regulator, proline utilization regulon repressor / proline dehydrogenase / delta 1-pyrroline-5-carboxylate dehydrogenase: putA.
- (S)-1-Pyrroline-5-carboxylate => L-Glutamate. (S)-1-Pyrroline-5-carboxylate + NAD+ + 2 H2O <=> L-Glutamate + NADH + H+ (R00707, EC 1.2.1.88). Catalysed by RHH-type transcriptional regulator, proline utilization regulon repressor / proline dehydrogenase / delta 1-pyrroline-5-carboxylate dehydrogenase: putA.
- L-1-Pyrroline-3-hydroxy-5-carboxylate => Hydroxyproline. Hydroxyproline + NAD+ <=> L-1-Pyrroline-3-hydroxy-5-carboxylate + NADH + H+ (R03291, EC 1.5.1.2). Catalysed by pyrroline-5-carboxylate reductase: proC.
- L-1-Pyrroline-3-hydroxy-5-carboxylate => Hydroxyproline. Hydroxyproline + NADP+ <=> L-1-Pyrroline-3-hydroxy-5-carboxylate + NADPH + H+ (R03293, EC 1.5.1.2). Catalysed by pyrroline-5-carboxylate reductase: proC.
- L-4-Hydroxyglutamate semialdehyde => L-erythro-4-Hydroxyglutamate. L-erythro-4-Hydroxyglutamate + NADH + H+ <=> L-4-Hydroxyglutamate semialdehyde + NAD+ + H2O (R05051, EC 1.2.1.88). Catalysed by RHH-type transcriptional regulator, proline utilization regulon repressor / proline dehydrogenase / delta 1-pyrroline-5-carboxylate dehydrogenase: putA.
- L-erythro-4-Hydroxyglutamate => (4R)-4-Hydroxy-2-oxoglutarate. L-erythro-4-Hydroxyglutamate + 2-Oxoglutarate <=> (4R)-4-Hydroxy-2-oxoglutarate + L-Glutamate (R05052, EC 2.6.1.1). Catalysed by aspartate aminotransferase: aspC (ETA_21260).
- L-1-Pyrroline-3-hydroxy-5-carboxylate => L-erythro-4-Hydroxyglutamate. L-1-Pyrroline-3-hydroxy-5-carboxylate + NAD+ + 2 H2O <=> L-erythro-4-Hydroxyglutamate + NADH + H+ (R04444, EC 1.2.1.88). Catalysed by RHH-type transcriptional regulator, proline utilization regulon repressor / proline dehydrogenase / delta 1-pyrroline-5-carboxylate dehydrogenase: putA.
- L-1-Pyrroline-3-hydroxy-5-carboxylate => L-erythro-4-Hydroxyglutamate. L-1-Pyrroline-3-hydroxy-5-carboxylate + NADP+ + 2 H2O <=> L-erythro-4-Hydroxyglutamate + NADPH + H+ (R04445, EC 1.2.1.88). Catalysed by RHH-type transcriptional regulator, proline utilization regulon repressor / proline dehydrogenase / delta 1-pyrroline-5-carboxylate dehydrogenase: putA.

Modules complete in this genome:
- Polyamine biosynthesis, arginine => ornithine => putrescine (M00134)
- Polyamine biosynthesis, arginine => agmatine => putrescine => spermidine (M00133)
- Proline biosynthesis, glutamate => proline (M00015)
- Arginine succinyltransferase pathway, arginine => glutamate (M00879)
- Proline degradation, proline => glutamate (M00970)
